# Tryptophan metabolism - Virgibacillus phasianinus
KEGG pathway vil00380
Organism: Virgibacillus phasianinus (Prokaryotes > Bacteria > Bacilli > Virgibacillus)
The steps and any description are KEGG's general ones. This genome's genes are matched to them by orthology.
Class: Metabolism > Amino acid metabolism

Reactions:
L-Tryptophan => L-Formylkynurenine. L-Tryptophan + Oxygen <=> L-Formylkynurenine (R00678, EC 1.13.11.11). Catalysed by tryptophan 2,3-dioxygenase: kynA (CFK37_02335).
L-Formylkynurenine => L-Kynurenine. L-Formylkynurenine + H2O <=> Formate + L-Kynurenine (R01959, EC 3.5.1.9). Catalysed by arylformamidase: kynB (CFK37_02330).
3-Hydroxy-L-kynurenine => 3-Hydroxyanthranilate. 3-Hydroxy-L-kynurenine + H2O <=> 3-Hydroxyanthranilate + L-Alanine (R02668, EC 3.7.1.3). Catalysed by kynureninase: kynU (CFK37_02325).
3-Hydroxyanthranilate => Cinnavalininate. 2 3-Hydroxyanthranilate + 4 Oxygen <=> Cinnavalininate + 2 Superoxide + 2 Hydrogen peroxide + 2 H+ (R02670, EC 1.11.1.6). Catalysed by catalase: CFK37_07085, CFK37_03130, CFK37_00150.
Indole-3-acetaldehyde => Indole-3-acetate. Indole-3-acetaldehyde + NAD+ + H2O <=> Indole-3-acetate + NADH + H+ (R02678, EC 1.2.1.3). Catalysed by aldehyde dehydrogenase (NAD+): CFK37_01210, CFK37_09170, CFK37_09310, CFK37_09525, CFK37_14465.
(Indol-3-yl)acetamide => Indole-3-acetate. (Indol-3-yl)acetamide + H2O <=> Indole-3-acetate + Ammonia (R03096, EC 3.5.1.4). Catalysed by amidase: CFK37_09155, CFK37_04230, CFK37_07235.
L-Formylkynurenine => Formylanthranilate. L-Formylkynurenine + H2O <=> Formylanthranilate + L-Alanine (R03936, EC 3.7.1.3). Catalysed by kynureninase: kynU.
Formylanthranilate => Anthranilate. Formylanthranilate + H2O <=> Formate + Anthranilate (R00988, EC 3.5.1.9). Catalysed by arylformamidase: kynB.
L-Kynurenine => Anthranilate. L-Kynurenine + H2O <=> Anthranilate + L-Alanine (R00987, EC 3.7.1.3). Catalysed by kynureninase: kynU.
2-Oxoadipate => Glutaryl-CoA. 2-Oxoadipate + CoA + NAD+ <=> Glutaryl-CoA + CO2 + NADH + H+ (R01933, EC 1.2.1.-). Catalysed by dihydrolipoyl dehydrogenase: lpdA (CFK37_16440), lpdA (CFK37_10925), lpdA (CFK37_14395); 2-oxoglutarate dehydrogenase E2 component (dihydrolipoamide succinyltransferase): CFK37_01240.
Crotonoyl-CoA => (S)-3-Hydroxybutanoyl-CoA. (S)-3-Hydroxybutanoyl-CoA <=> Crotonoyl-CoA + H2O (R03026, EC 4.2.1.17). Catalysed by enoyl-CoA hydratase: CFK37_07180.
Acetoacetyl-CoA => Acetyl-CoA. 2 Acetyl-CoA <=> CoA + Acetoacetyl-CoA (R00238, EC 2.3.1.9). Catalysed by acetyl-CoA C-acetyltransferase: CFK37_07705, CFK37_11295.
5-Hydroxy-N-formylkynurenine => 5-Hydroxykynurenine. 5-Hydroxy-N-formylkynurenine + H2O <=> 5-Hydroxykynurenine + Formate (R04911, EC 3.5.1.9). Catalysed by arylformamidase: kynB.
5-Hydroxyindoleacetaldehyde => 5-Hydroxyindoleacetate. 5-Hydroxyindoleacetaldehyde + NAD+ + H2O <=> 5-Hydroxyindoleacetate + H+ + NADH (R04903, EC 1.2.1.3). Catalysed by aldehyde dehydrogenase (NAD+): CFK37_01210, CFK37_09170, CFK37_09310, CFK37_09525, CFK37_14465.
